Biosynthesis of siderophore group nonribosomal peptides - Ewingella americana
KEGG pathway eame01053
Organism: Ewingella americana (Prokaryotes > Bacteria > Enterobacteria > Ewingella)
Derived from the reference map by orthology, which does not show that the pathway is active here.
Only part of this genome's gene assignments is listed here.
Class: Metabolism > Metabolism of terpenoids and polyketides

Reactions
* Chorismate <=> Isochorismate (R01717, EC 5.4.4.2). Catalysed by menaquinone-specific isochorismate synthase: menF (GXP68_06765).
